L-methionine biosynthesis via salvage pathway in Channa argus

Class: Amino-acid biosynthesis. Proteins placed by automatic annotation (unreviewed entries).

Sub-pathway: S-methyl-5-thio-alpha-D-ribose 1-phosphate from S-methyl-5'-thioadenosine (phosphorylase route)
Step 1 of 1: S-methyl-5'-thioadenosine phosphorylase (EC 2.4.2.28). Genes: MTAP (EXN66_Car003412, A0A6G1PBR1)
  S-methyl-5'-thioadenosine + phosphate = 5-(methylsulfanyl)-alpha-D-ribose 1-phosphate + adenine [RHEA:11852]

Sub-pathway: L-methionine from S-methyl-5-thio-alpha-D-ribose 1-phosphate
Step 1 of 6: S-methyl-5-thioribose-1-phosphate isomerase (EC 5.3.1.23). Genes: MRI1 (EXN66_Car003011, A0A6G1PAV2)
  5-(methylsulfanyl)-alpha-D-ribose 1-phosphate = 5-(methylsulfanyl)-D-ribulose 1-phosphate [RHEA:19989]
Step 2 of 6: methylthioribulose 1-phosphate dehydratase (EC 4.2.1.109). Genes: APIP (EXN66_Car002394, A0A6G1P913)
  5-(methylsulfanyl)-D-ribulose 1-phosphate = 5-methylsulfanyl-2,3-dioxopentyl phosphate + H2O [RHEA:15549]
Step 3 of 6: acireductone synthase (EC 3.1.3.77). Genes: ENOPH1 (EXN66_Car017431, A0A6G1QHE7)
  5-methylsulfanyl-2,3-dioxopentyl phosphate + H2O = 1,2-dihydroxy-5-(methylsulfanyl)pent-1-en-3-one + phosphate [RHEA:21700]
Step 5 of 6: acireductone dioxygenase (Ni(2+)-requiring) (EC 1.13.11.53); acireductone dioxygenase (Fe(2+)-requiring) (EC 1.13.11.54). Genes: ADI1 (EXN66_Car017223, A0A6G1QG51)
  1,2-dihydroxy-5-(methylsulfanyl)pent-1-en-3-one + O2 = 3-(methylsulfanyl)propanoate + CO + formate + 2 H(+) [RHEA:14161]
  1,2-dihydroxy-5-(methylsulfanyl)pent-1-en-3-one + O2 = 4-methylsulfanyl-2-oxobutanoate + formate + 2 H(+) [RHEA:24504]
